RNA processing > pre-mRNA splicing > U2-type-intron-specific major spliceosome > U2 small nuclear ribonucleoprotein particle (snRNP) > splicing factor 3A complex > component SF3A1
Brassica rapa, MapMan bin assignment (PLAZA 5.0)

Identifier: 16.2.1.2.3.1
Parent bin: RNA processing > pre-mRNA splicing > U2-type-intron-specific major spliceosome > U2 small nuclear ribonucleoprotein particle (snRNP) > splicing factor 3A complex

Genes assigned to this bin (2):
- BraA06t24251Z
- BraA08t35110Z
